Pathway: Glycolysis / Gluconeogenesis - Xanthomonas albilineans
KEGG pathway xal00010
Organism: Xanthomonas albilineans (Prokaryotes > Bacteria > other Gammaproteobacteria > Xanthomonas)
Derived from the reference map by orthology, which does not show that the pathway is active here.
Class: Metabolism > Carbohydrate metabolism

[Glycolysis (Embden-Meyerhof pathway), glucose => pyruvate (module M00001, complete in this genome)]
1) alpha-D-Glucose => alpha-D-Glucose 6-phosphate. ATP + alpha-D-Glucose <=> ADP + alpha-D-Glucose 6-phosphate (R01786, EC 2.7.1.2). Catalysed by glucokinase: glk1 (XALC_1831), glk2 (XALC_2215).
2) alpha-D-Glucose 6-phosphate <=> D-Fructose 6-phosphate (R13199, EC 5.3.1.9). Catalysed by glucose-6-phosphate isomerase: pgi (XALC_1208).
3) D-Fructose 6-phosphate => D-Fructose 1,6-bisphosphate. ATP + D-Fructose 6-phosphate <=> ADP + D-Fructose 1,6-bisphosphate (R00756, EC 2.7.1.11). Catalysed by ATP-dependent phosphofructokinase / diphosphate-dependent phosphofructokinase: pfkA (XALC_0767).
4) D-Fructose 1,6-bisphosphate <=> Glycerone phosphate + D-Glyceraldehyde 3-phosphate (R01068, EC 4.1.2.13). Catalysed by fructose-bisphosphate aldolase, class I: XALC_2301.
5) Glycerone phosphate <=> D-Glyceraldehyde 3-phosphate. D-Glyceraldehyde 3-phosphate <=> Glycerone phosphate (R01015, EC 5.3.1.1). Catalysed by triosephosphate isomerase (TIM): tpiA (XALC_0996).
6) D-Glyceraldehyde 3-phosphate <=> 3-Phospho-D-glyceroyl phosphate. D-Glyceraldehyde 3-phosphate + Orthophosphate + NAD+ <=> 3-Phospho-D-glyceroyl phosphate + NADH + H+ (R01061, EC 1.2.1.12). Catalysed by glyceraldehyde 3-phosphate dehydrogenase (phosphorylating): XALC_2306.
7) 3-Phospho-D-glyceroyl phosphate <=> 3-Phospho-D-glycerate. ATP + 3-Phospho-D-glycerate <=> ADP + 3-Phospho-D-glyceroyl phosphate (R01512, EC 2.7.2.3). Catalysed by phosphoglycerate kinase: XALC_2305.
8) 3-Phospho-D-glycerate <=> 2-Phospho-D-glycerate. 2-Phospho-D-glycerate <=> 3-Phospho-D-glycerate (R01518, EC 5.4.2.11). Catalysed by 2,3-bisphosphoglycerate-dependent phosphoglycerate mutase: gpmA (XALC_2067).
9) 2-Phospho-D-glycerate <=> Phosphoenolpyruvate. 2-Phospho-D-glycerate <=> Phosphoenolpyruvate + H2O (R00658, EC 4.2.1.11). Catalysed by enolase 1/2/3: eno (XALC_1151).
10) Phosphoenolpyruvate => Pyruvate. ATP + Pyruvate <=> ADP + Phosphoenolpyruvate (R00200, EC 2.7.1.40). Catalysed by pyruvate kinase: XALC_2303.

[Pyruvate oxidation, pyruvate => acetyl-CoA (module M00307, complete in this genome)]
1) Pyruvate + Thiamin diphosphate => 2-(alpha-Hydroxyethyl)thiamine diphosphate. Pyruvate + Thiamin diphosphate <=> 2-(alpha-Hydroxyethyl)thiamine diphosphate + CO2 (R00014, EC 1.2.4.1). Catalysed by pyruvate dehydrogenase E1 component: aceE (XALC_0337).
2) 2-(alpha-Hydroxyethyl)thiamine diphosphate + Enzyme N6-(lipoyl)lysine <=> [Dihydrolipoyllysine-residue acetyltransferase] S-acetyldihydrolipoyllysine + Thiamin diphosphate (R03270, EC 1.2.4.1). Catalysed by pyruvate dehydrogenase E1 component: aceE.
3) [Dihydrolipoyllysine-residue acetyltransferase] S-acetyldihydrolipoyllysine <=> Acetyl-CoA + Enzyme N6-(dihydrolipoyl)lysine. Acetyl-CoA + Enzyme N6-(dihydrolipoyl)lysine <=> CoA + [Dihydrolipoyllysine-residue acetyltransferase] S-acetyldihydrolipoyllysine (R02569, EC 2.3.1.12). Catalysed by pyruvate dehydrogenase E2 component (dihydrolipoyllysine-residue acetyltransferase): aceF (XALC_2915).
* Alternative to steps 1-3: Pyruvate => Acetyl-CoA. Pyruvate + CoA + NAD+ <=> Acetyl-CoA + CO2 + NADH + H+ (R00209, EC 1.2.1.104). Catalysed by pyruvate dehydrogenase E1 component: aceE; dihydrolipoyl dehydrogenase: lpd (XALC_1670), lpdA (XALC_2914); pyruvate dehydrogenase E2 component (dihydrolipoyllysine-residue acetyltransferase): aceF.
4) Enzyme N6-(dihydrolipoyl)lysine <=> Enzyme N6-(lipoyl)lysine. Enzyme N6-(dihydrolipoyl)lysine + NAD+ <=> Enzyme N6-(lipoyl)lysine + NADH + H+ (R07618, EC 1.8.1.4). Catalysed by dihydrolipoyl dehydrogenase: lpd, lpdA.

[Further reactions]
* alpha-D-Glucose <=> beta-D-Glucose (R01602, EC 5.1.3.3). Catalysed by aldose 1-epimerase: galM (XALC_0947).
* beta-D-Glucose => beta-D-Glucose 6-phosphate. ATP + beta-D-Glucose <=> ADP + beta-D-Glucose 6-phosphate (R01600, EC 2.7.1.2). Catalysed by glucokinase: glk1, glk2.
* alpha-D-Glucose 6-phosphate <=> beta-D-Glucose 6-phosphate (R02739, EC 5.1.3.15, 5.3.1.9). Catalysed by glucose-6-phosphate 1-epimerase: XALC_3121; glucose-6-phosphate isomerase: pgi.
* alpha-D-Glucose 6-phosphate <=> beta-D-Fructose 6-phosphate (R02740, EC 5.3.1.9). Catalysed by glucose-6-phosphate isomerase: pgi.
* D-Fructose 6-phosphate <=> D-Fructose 1,6-bisphosphate. Diphosphate + D-Fructose 6-phosphate <=> Orthophosphate + D-Fructose 1,6-bisphosphate (R00764, EC 2.7.1.90). Catalysed by ATP-dependent phosphofructokinase / diphosphate-dependent phosphofructokinase: pfkA.
* Pyruvate <=> Phosphoenolpyruvate. ATP + Pyruvate + H2O <=> AMP + Phosphoenolpyruvate + Orthophosphate (R00199, EC 2.7.9.2). Catalysed by pyruvate, water dikinase: ppsA (XALC_1645).
* Acetate => Acetyl-CoA. ATP + Acetate + CoA <=> AMP + Diphosphate + Acetyl-CoA (R00235, EC 6.2.1.1). Catalysed by acetyl-CoA synthetase: acsA (XALC_0092).
* Ethanol <=> Acetaldehyde. Ethanol + NADP+ <=> Acetaldehyde + NADPH + H+ (R00746, EC 1.1.1.2). Catalysed by alcohol dehydrogenase (NADP+): XALC_0389.
* Ethanol <=> Acetaldehyde. Ethanol + NAD+ <=> Acetaldehyde + NADH + H+ (R00754, EC 1.1.1.1). Catalysed by S-(hydroxymethyl)glutathione dehydrogenase / alcohol dehydrogenase: XALC_0862; alcohol dehydrogenase, propanol-preferring: XALC_1049.
* D-Glucose 1-phosphate <=> alpha-D-Glucose 6-phosphate (R00959, EC 5.4.2.2). Catalysed by phosphomannomutase / phosphoglucomutase: xanA (XALC_2692), XALC_0375.

[Modules complete in this genome]
* Glycolysis, core module involving three-carbon compounds (M00002)
* Glycolysis (Embden-Meyerhof pathway), glucose => pyruvate (M00001)
* Pyruvate oxidation, pyruvate => acetyl-CoA (M00307)
